Organism: Spirodela polyrhiza
Source: MapMan bin assignment (MapMan store resource 545)

Genes assigned to this bin (1):
- spipo1g0113600

MapMan bin: Chromatin organisation > post-translational histone modification > histone methylation > lysine methylation > class-I histone methyltransferase activities > PRC2 histone methylation complex > VRN/FIS/EMF core subcomplexes > component EMF2/VRN2/FIS2
Identifier: 12.3.1.1.2.1.1.3
Parent bin: Chromatin organisation > post-translational histone modification > histone methylation > lysine methylation > class-I histone methyltransferase activities > PRC2 histone methylation complex > VRN/FIS/EMF core subcomplexes
